Carbohydrate-active enzymes of one genome, by CAZy family (locus or protein name [GenBank protein]).
Glycoside Hydrolases (GH) in 35 proteins; GlycosylTransferases (GT) in 58 proteins; Polysaccharide Lyases (PL) in 2 proteins; Carbohydrate Esterases (CE) in 13 proteins; Auxiliary Activitys (AA) in 3 proteins; Carbohydrate-Binding Modules (CBM) in 21 proteins

GH1
  FOC92_07145 [QKH11753.1]
  FOC92_03160 (AscB) [QKH10992.1]
GH4
  FOC92_14310 (CelF) [QKH13085.1]
GH5
  FOC92_05960 [QKH11523.1]
GH8
  FOC92_29190 [QKH15769.1]
GH13
  FOC92_18975 (TreC) [QKH13893.1]
  FOC92_17900 [QKH13706.1]
  FOC92_08425 (MalL) [QKH11995.1]
  FOC92_21610 [QKH16216.1]
GH18
  FOC92_06970 [QKH11719.1]
GH18+CBM2
  FOC92_17970 [QKH13720.1]
GH18+CE4+GT2
  FOC92_05440 [QKH11426.1]
GH23
  FOC92_00810 [QKH10599.1]
  FOC92_24050 [QKH14829.1]
  FOC92_27875 [QKH15537.1]
GH25
  FOC92_29920 [QKH15904.1]
  FOC92_27010 [QKH15383.1]
  FOC92_24560 [QKH14925.1]
  FOC92_29025 (fragment) [QKH15739.1]
  FOC92_28800 [QKH15697.1]
  FOC92_06785 [QKH11683.1]
  FOC92_29030 (fragment) [QKH16269.1]
GH73
  FOC92_20305 [QKH14125.1]
  FOC92_27890 [QKH15540.1]
GH113
  FOC92_04690 [QKH11286.1]
GH126
  FOC92_14370 [QKH13097.1]
GH170
  FOC92_19990 [QKH14063.1]
  FOC92_19810 [QKH14030.1]
  FOC92_19840 [QKH14036.1]
GHnc
  FOC92_25475 [QKH15098.1]
GT1
  FOC92_00360 [QKH10521.1]
  FOC92_25975 [QKH15190.1]
  FOC92_29795 [QKH15880.1]
  FOC92_28945 [QKH15725.1]
GT2
  FOC92_00730 [QKH10584.1]
  FOC92_15430 [QKH13304.1]
  FOC92_21865 [QKH14410.1]
  FOC92_26805 [QKH15346.1]
  FOC92_23695 [QKH14760.1]
  FOC92_21845 [QKH14406.1]
  FOC92_15460 [QKH13310.1]
  FOC92_14445 [QKH13112.1]
  FOC92_05455 [QKH11429.1]
  FOC92_15445 [QKH13307.1]
GT2+GT2
  FOC92_03435 [QKH11071.1]
  FOC92_25345 [QKH15073.1]
  FOC92_02915 [QKH11050.1]
  FOC92_18270 [QKH16189.1]
  FOC92_18255 [QKH13775.1]
  FOC92_02925 [QKH10950.1]
  FOC92_03420 [QKH11069.1]
  FOC92_03430 [QKH16076.1]
  FOC92_02920 [QKH10949.1]
GT4
  FOC92_01805 [QKH10776.1]
  FOC92_14605 [QKH13144.1]
  FOC92_23420 (BshA) [QKH14709.1]
  FOC92_14645 [QKH13151.1]
  FOC92_23700 [QKH14761.1]
  FOC92_14615 [QKH13146.1]
  FOC92_12170 [QKH12711.1]
  FOC92_01825 [QKH10780.1]
  FOC92_14610 [QKH13145.1]
  FOC92_15400 [QKH13298.1]
GT4+GT2
  FOC92_17395 [QKH13613.1]
GT5
  FOC92_12685 (GlgA) [QKH16148.1]
GT26
  FOC92_30170 [QKH15951.1]
  FOC92_15395 [QKH13297.1]
GT28
  FOC92_09620 (MurG) [QKH12223.1]
  FOC92_07895 (MurG) [QKH16111.1]
  FOC92_18290 [QKH13780.1]
  FOC92_07085 [QKH11741.1]
GT35
  FOC92_12680 (GlgP) [QKH12810.1]
GT51
  FOC92_01415 [QKH10688.1]
  FOC92_27080 [QKH15397.1]
  FOC92_23490 [QKH14723.1]
  FOC92_23020 [QKH14634.1]
  FOC92_18535 [QKH13808.1]
  FOC92_15175 [QKH13253.1]
  FOC92_21245 [QKH14294.1]
GT102
  FOC92_26810 [QKH15347.1]
GT119
  FOC92_07900 (SpovE) [QKH11898.1]
  FOC92_08085 [QKH11930.1]
  FOC92_09150 [QKH12136.1]
  FOC92_21840 [QKH14405.1]
GT121
  FOC92_23690 [QKH14759.1]
GTnc+GTnc
  FOC92_05895 [QKH11510.1]
PL9
  FOC92_00555 [QKH10552.1]
PLnc
  FOC92_14660 [QKH13154.1]
CE4
  FOC92_07375 [QKH11795.1]
  FOC92_18165 (PdaA) [QKH13757.1]
  FOC92_25500 [QKH15102.1]
  FOC92_25435 [QKH15091.1]
  FOC92_16620 (PdaB) [QKH13500.1]
  FOC92_27910 [QKH15544.1]
  FOC92_14285 [QKH13080.1]
  FOC92_06455 (PdaB) [QKH16105.1]
  FOC92_30515 [QKH16015.1]
  FOC92_04220 [QKH11207.1]
CE9
  FOC92_08630 (NagA) [QKH16120.1]
CE14
  FOC92_23415 (Bshb1) [QKH14708.1]
AA10
  FOC92_29945 [QKH15909.1]
AA10+CBM5
  FOC92_05860 [QKH11503.1]
  FOC92_29790 [QKH15879.1]
CBM5
  FOC92_05955 [QKH11522.1]
CBM13
  FOC92_01940 [QKH10796.1]
CBM32
  FOC92_04440 [QKH11242.1]
CBM34+GH13
  FOC92_08420 [QKH11994.1]
CBM41+CBM48+GH13
  FOC92_29470 (PulA) [QKH15821.1]
CBM48+GH13
  FOC92_12700 (GlgB) [QKH12813.1]
CBM50
  FOC92_23175 [QKH14663.1]
  FOC92_23140 [QKH14657.1]
  FOC92_10470 (ExsA) [QKH12388.1]
  FOC92_10630 (SpoviD) [QKH12420.1]
  FOC92_24550 [QKH14923.1]
CBM50+CBM50
  FOC92_07160 [QKH11756.1]
CBM50+CBM50+GH18
  FOC92_06400 [QKH11608.1]
CBM68+CBM48+GH13
  FOC92_11885 (PulA) [QKH12657.1]
CBM92
  FOC92_05945 [QKH11520.1]
CBMnc
  FOC92_24535 [QKH14920.1]

This is Bacillus cereus FDAARGOS_798.